UDP-β-L-rhamnose biosynthesis

Organism: Solanum melongena
Source: EggplantCyc enzyme list, placed on PMN pathways by enzyme name (computationally predicted pathway/genome database)

Reaction steps:
1. UDP-α-D-glucose => H2O + UDP-4-dehydro-6-deoxy-α-D-glucose (EC 4.2.1.76; UDP-GLUCOSE-46-DEHYDRATASE-RXN)
   enzyme: UDP-glucose 4,6-dehydratase, encoded by SME2.5_01907.1_G00005.1, SME2.5_04662.1_G00001.1, SME2.5_04996.1_G00003.1
2. UDP-4-dehydro-6-deoxy-α-D-glucose <=> UDP-4-dehydro-β-L-rhamnose (EC 5.1.3; RXN-18332)
   enzyme: UDP-4-dehydro-6-deoxy-alpha-D-glucose 3,5-epimerase, encoded by SME2.5_01907.1_G00005.1, SME2.5_04662.1_G00001.1, SME2.5_04996.1_G00003.1, SME2.5_05139.1_G00003.1
3. UDP-4-dehydro-β-L-rhamnose + NADPH + H+ => UDP-β-L-rhamnose + NADP+ (EC 1.1.1; RXN-10740)
   enzyme: UDP-4-keto-rhamnose-4-keto-reductase, encoded by SME2.5_01907.1_G00005.1, SME2.5_04662.1_G00001.1, SME2.5_04996.1_G00003.1, SME2.5_05139.1_G00003.1

Genes (4): SME2.5_01907.1_G00005.1, SME2.5_04662.1_G00001.1, SME2.5_04996.1_G00003.1, SME2.5_05139.1_G00003.1

Identifier: PWY-3261
Synonyms: UDP-L-rhamnose biosynthesis
Pathway class: UDP-sugar Biosynthesis
Part of: UDP-sugars interconversion
Evidence in the reference record: computational

Summary (from the reference record of this pathway):
General Information: L-Rhamnose is a component of the plant cell wall pectic polysaccharides rhamnogalacturonan I and rhamnogalacturonan II and is also present in diverse secondary metabolites incliding anthocyanins, flavonoids and triterpenoids. Rhamnosyl transferases have been shown to utilize UDP-β-L-rhamnose as the donor substrate [PMID 1939145, 15020741], although in mung bean (Vigna radiata), both dTDP-β-L-Rhamnose and UDP-β-L-rhamnose were reported to act as sugar donors for the rhamnosylation of flavonoids [PMID 13864832]. In general UDP-D-glucose is used in plants rather than dTDP-D-glucose as a precursor in the de novo synthesis of L-rhamnose. Pathway Characteristics: Although the biosynthesis of UDP-L-rhamnose from UDP-D-glucose in Arabidopsis is thought to occur in one step through trifunctional enzymes (see reaction UDP-α-D-glucose + NADPH + H+ = UDP-L-rhamnose + NADP+ + H2O) [PMID 11554483], a second route has been postulated which presumes two enzymatic steps: first the conversion of UDP-D-glucose into UDP-4-keto-6-deoxy-L-mannose via an unidentified UDP-D-glucose-4,6-dehydratase followed by a final conversion to UDP-L-rhamnose via NRS/ER, an enzyme which has been shown to be able to catalyse in vitro the conversion of UDP-4-keto-6-deoxy-L-mannose into UDP-L-rhamnose [PMID 15020741]. To date RHM1 (a paralog of MUM4 which has been postulated to have the trifunctional activity mention hereabove) has been shown to possess a dehydratase domain that can catalyze the conversion of UDP-D-glucose into the reaction intermediate UDP-4-dehydro-6-deoxy-D-glucose; the enzyme could not however be fully expressed in E. coli [PMID 16766693].
